Glycerophospholipid metabolism in Marinomonas ushuaiensis DSM 15871
Subsystem of EMBL GEMs Marinomonas ushuaiensis DSM 15871, a genome-scale metabolic model of Marinomonas ushuaiensis DSM 15871. It holds 156 reactions and 16 genes.
The model file names no subsystems; reactions are grouped by the subsystem or pathway that their identifiers have in BiGG, VMH, KEGG or MetaCyc, so a group may be only a fragment of its pathway.

1. 2-acyl-glycerophospho-ethanolamine acyltransferase (n-C14:0) (2AGPEAT140)
   2-Acyl-sn-glycero-3-phosphoethanolamine (n-C14:0) + ATP + Tetradecanoate (n-C14:0) => AMP + Phosphatidylethanolamine (ditetradecanoyl, n-C14:0) + Diphosphate  (cytosol)
   Genes: WP_084035637.1

2. 2-acyl-glycerophospho-ethanolamine acyltransferase (n-C14:1) (2AGPEAT141)
   2-Acyl-sn-glycero-3-phosphoethanolamine (n-C14:1) + ATP + Tetradecenoate (n-C14:1) => AMP + Phosphatidylethanolamine (ditetradec-7-enoyl, n-C14:1) + Diphosphate  (cytosol)
   Genes: WP_084035637.1

3. 2-acyl-glycerophospho-ethanolamine acyltransferase (n-C16:0) (2AGPEAT160), EC 2.3.1.40
   2-Acyl-sn-glycero-3-phosphoethanolamine (n-C16:0) + ATP + Hexadecanoate (n-C16:0) => AMP + Phosphatidylethanolamine (dihexadecanoyl, n-C16:0) + Diphosphate  (cytosol)
   Genes: WP_084035637.1

4. 2-acyl-glycerophospho-ethanolamine acyltransferase (n-C16:1) (2AGPEAT161)
   2-Acyl-sn-glycero-3-phosphoethanolamine (n-C16:1) + ATP + Hexadecenoate (n-C16:1) => AMP + Phosphatidylethanolamine (dihexadec-9enoyl, n-C16:1) + Diphosphate  (cytosol)
   Genes: WP_084035637.1

5. 2-acyl-glycerophospho-ethanolamine acyltransferase (n-C18:0) (2AGPEAT180), EC 2.3.1.40
   2-Acyl-sn-glycero-3-phosphoethanolamine (n-C18:0) + ATP + Octadecanoate (n-C18:0) => AMP + Phosphatidylethanolamine (dioctadecanoyl, n-C18:0) + Diphosphate  (cytosol)
   Genes: WP_084035637.1

6. 2-acyl-glycerophospho-ethanolamine acyltransferase (n-C18:1) (2AGPEAT181)
   2-Acyl-sn-glycero-3-phosphoethanolamine (n-C18:1) + ATP + Octadecenoate (n-C18:1) => AMP + Phosphatidylethanolamine (dioctadec-11-enoyl, n-C18:1) + Diphosphate  (cytosol)
   Genes: WP_084035637.1

7. 2-acyl-glycerophospho-glycerol acyltransferase (n-C14:0) (2AGPGAT140)
   2-Acyl-sn-glycero-3-phosphoglycerol (n-C14:0) + ATP + Tetradecanoate (n-C14:0) => AMP + Phosphatidylglycerol (ditetradecanoyl, n-C14:0) + Diphosphate  (cytosol)
   Genes: WP_084035637.1

8. 2-acyl-glycerophospho-glycerol acyltransferase (n-C14:1) (2AGPGAT141)
   2-Acyl-sn-glycero-3-phosphoglycerol (n-C14:1) + ATP + Tetradecenoate (n-C14:1) => AMP + Phosphatidylglycerol (ditetradec-7-enoyl, n-C14:1) + Diphosphate  (cytosol)
   Genes: WP_084035637.1

9. 2-acyl-glycerophospho-glycerol acyltransferase (n-C16:0) (2AGPGAT160)
   2-Acyl-sn-glycero-3-phosphoglycerol (n-C16:0) + ATP + Hexadecanoate (n-C16:0) => AMP + Phosphatidylglycerol (dihexadecanoyl, n-C16:0) + Diphosphate  (cytosol)
   Genes: WP_084035637.1

10. 2-acyl-glycerophospho-glycerol acyltransferase (n-C16:1) (2AGPGAT161)
   2-Acyl-sn-glycero-3-phosphoglycerol (n-C16:1) + ATP + Hexadecenoate (n-C16:1) => AMP + Phosphatidylglycerol (dihexadec-9-enoyl, n-C16:1) + Diphosphate  (cytosol)
   Genes: WP_084035637.1

11. 2-acyl-glycerophospho-glycerol acyltransferase (n-C18:0) (2AGPGAT180)
   2-Acyl-sn-glycero-3-phosphoglycerol (n-C18:0) + ATP + Octadecanoate (n-C18:0) => AMP + Phosphatidylglycerol (dioctadecanoyl, n-C18:0) + Diphosphate  (cytosol)
   Genes: WP_084035637.1

12. 2-acyl-glycerophospho-glycerol acyltransferase (n-C18:1) (2AGPGAT181)
   2-Acyl-sn-glycero-3-phosphoglycerol (n-C18:1) + ATP + Octadecenoate (n-C18:1) => AMP + Phosphatidylglycerol (dioctadec-11-enoyl, n-C18:1) + Diphosphate  (cytosol)
   Genes: WP_084035637.1

13. Acyl-(acyl carrier protein):phosphate acyltransferase (C12:0) (ACPPAT120)
   Dodecanoyl-ACP (n-C12:0ACP) + H+ + Phosphate => Acyl carrier protein + Dodecanoly-phosphate (n-C12:0)  (cytosol)
   Genes: WP_036159895.1 or (WP_012069834.1 and WP_036159895.1)

14. Acyl-phosphate:glycerol-3-phosphate acyltransferase (C12:0) (APG3PAT120)
   Dodecanoly-phosphate (n-C12:0) + Glycerol 3-phosphate => 1-dodecanoyl-sn-glycerol 3-phosphate + H+ + Phosphate  (cytosol)

15. 1-tetradecanoyl-sn-glycerol 3-phosphate O-acyltransferase (n-C12:0) (AGPAT120), EC 2.3.1.51
   1-dodecanoyl-sn-glycerol 3-phosphate + Dodecanoyl-ACP (n-C12:0ACP) => Acyl carrier protein + 1,2-didodecanoyl-sn-glycerol 3-phosphate  (cytosol)
   Genes: WP_036163177.1 or WP_036163652.1

16. CDP-diacylglycerol synthetase (n-C12:0) (DASYN120), EC 2.7.7.41
   CTP + H+ + 1,2-didodecanoyl-sn-glycerol 3-phosphate => CDP-1,2-didodecanoylglycerol + Diphosphate  (cytosol)
   Genes: WP_036161825.1

17. Phosphatidylglycerol synthase (n-C12:0) (PGSA120), EC 2.7.8.5
   CDP-1,2-didodecanoylglycerol + Glycerol 3-phosphate => CMP + H+ + Phosphatidylglycerophosphate (didodecanoyl, n-C12:0)  (cytosol)
   Genes: WP_036163995.1

18. Phosphatidylglycerol phosphate phosphatase (n-C14:0) (PGPP120), EC 3.1.3.27
   H2O + Phosphatidylglycerophosphate (didodecanoyl, n-C12:0) => Phosphatidylglycerol (didodecanoyl, n-C12:0) + Phosphate  (cytosol)
   Genes: WP_036158310.1

19. Phosphatidylserine syntase (n-C12:0) (PSSA120), EC 2.7.8.8
   CDP-1,2-didodecanoylglycerol + L-Serine => CMP + H+ + Phosphatidylserine (didodecanoyl, n-C12:0)  (cytosol)
   Genes: WP_036161947.1 or WP_036163464.1

20. Phosphatidylserine decarboxylase (n-C12:0) (PSD120), EC 4.1.1.65
   H+ + Phosphatidylserine (didodecanoyl, n-C12:0) => CO2 + Phosphatidylethanolamine (didodecanoyl, n-C12:0)  (cytosol)
   Genes: WP_036162448.1

21. Phosphatidate phosphatase (n-C12:0) (PAPA120)
   H2O + 1,2-didodecanoyl-sn-glycerol 3-phosphate => 1,2-Diacyl-sn-glycerol (didodecanoyl, n-C12:0) + Phosphate  (cytosol)

22. Diacylglycerol kinase (n-C12:0) (DAGK120)
   1,2-Diacyl-sn-glycerol (didodecanoyl, n-C12:0) + ATP => ADP + H+ + 1,2-didodecanoyl-sn-glycerol 3-phosphate  (cytosol)
   Genes: WP_036163196.1

23. Acyl-(acyl carrier protein):phosphate acyltransferase (C14:0) (ACPPAT140)
   H+ + Myristoyl-ACP (n-C14:0ACP) + Phosphate => Acyl carrier protein + Tetradecanoyl-phosphate (n-C14:0)  (cytosol)
   Genes: WP_036159895.1 or (WP_012069834.1 and WP_036159895.1)

24. Acyl-phosphate:glycerol-3-phosphate acyltransferase (C14:0) (APG3PAT140)
   Glycerol 3-phosphate + Tetradecanoyl-phosphate (n-C14:0) => 1-tetradecanoyl-sn-glycerol 3-phosphate + H+ + Phosphate  (cytosol)

25. 1-tetradecanoyl-sn-glycerol 3-phosphate O-acyltransferase (n-C14:0) (AGPAT140), EC 2.3.1.51
   1-tetradecanoyl-sn-glycerol 3-phosphate + Myristoyl-ACP (n-C14:0ACP) => Acyl carrier protein + 1,2-ditetradecanoyl-sn-glycerol 3-phosphate  (cytosol)
   Genes: WP_036163177.1 or WP_036163652.1

26. CDP-diacylglycerol synthetase (n-C14:0) (DASYN140), EC 2.7.7.41
   CTP + H+ + 1,2-ditetradecanoyl-sn-glycerol 3-phosphate => CDP-1,2-ditetradecanoylglycerol + Diphosphate  (cytosol)
   Genes: WP_036161825.1

27. Phosphatidylglycerol synthase (n-C14:0) (PGSA140)
   CDP-1,2-ditetradecanoylglycerol + Glycerol 3-phosphate => CMP + H+ + Phosphatidylglycerophosphate (ditetradecanoyl, n-C14:0)  (cytosol)

28. Phosphatidylserine syntase (n-C14:0) (PSSA140)
   CDP-1,2-ditetradecanoylglycerol + L-Serine => CMP + H+ + Phosphatidylserine (ditetradecanoyl, n-C14:0)  (cytosol)
   Genes: WP_036163464.1

29. Phosphatidylserine decarboxylase (n-C14:0) (PSD140)
   H+ + Phosphatidylserine (ditetradecanoyl, n-C14:0) => CO2 + Phosphatidylethanolamine (ditetradecanoyl, n-C14:0)  (cytosol)

30. Phosphatidate phosphatase (n-C14:0) (PAPA140)
   H2O + 1,2-ditetradecanoyl-sn-glycerol 3-phosphate => 1,2-Diacyl-sn-glycerol (ditetradecanoyl, n-C14:0) + Phosphate  (cytosol)

31. Diacylglycerol kinase (n-C14:0) (DAGK140)
   1,2-Diacyl-sn-glycerol (ditetradecanoyl, n-C14:0) + ATP => ADP + H+ + 1,2-ditetradecanoyl-sn-glycerol 3-phosphate  (cytosol)
   Genes: WP_036163196.1

32. Acyl-(acyl carrier protein):phosphate acyltransferase (C14:1) (ACPPAT141)
   H+ + Phosphate + Cis-tetradec-7-enoyl-[acyl-carrier protein] (n-C14:1) => Acyl carrier protein + Tetradecanoyl-phosphate (n-C14:1)  (cytosol)
   Genes: WP_036159895.1 or (WP_012069834.1 and WP_036159895.1)

33. Acyl-phosphate:glycerol-3-phosphate acyltransferase (C14:1) (APG3PAT141)
   Glycerol 3-phosphate + Tetradecanoyl-phosphate (n-C14:1) => 1-tetradec-7-enoyl-sn-glycerol 3-phosphate + H+ + Phosphate  (cytosol)

34. 1-tetradec-7-enoyl-sn-glycerol 3-phosphate O-acyltransferase (n-C14:1) (AGPAT141), EC 2.3.1.51
   1-tetradec-7-enoyl-sn-glycerol 3-phosphate + Cis-tetradec-7-enoyl-[acyl-carrier protein] (n-C14:1) => Acyl carrier protein + 1,2-ditetradec-7-enoyl-sn-glycerol 3-phosphate  (cytosol)
   Genes: WP_036163177.1 or WP_036163652.1

35. CDP-diacylglycerol synthetase (n-C14:1) (DASYN141), EC 2.7.7.41
   CTP + H+ + 1,2-ditetradec-7-enoyl-sn-glycerol 3-phosphate => CDP-1,2-ditetradec-7-enoylglycerol + Diphosphate  (cytosol)
   Genes: WP_036161825.1

36. Phosphatidylglycerol synthase (n-C14:1) (PGSA141)
   CDP-1,2-ditetradec-7-enoylglycerol + Glycerol 3-phosphate => CMP + H+ + Phosphatidylglycerophosphate (ditetradec-7-enoyl, n-C14:1)  (cytosol)

37. Phosphatidylserine syntase (n-C14:1) (PSSA141)
   CDP-1,2-ditetradec-7-enoylglycerol + L-Serine => CMP + H+ + Phosphatidylserine (ditetradec-7-enoyl, n-C14:1)  (cytosol)
   Genes: WP_036163464.1

38. Phosphatidylserine decarboxylase (n-C14:1) (PSD141)
   H+ + Phosphatidylserine (ditetradec-7-enoyl, n-C14:1) => CO2 + Phosphatidylethanolamine (ditetradec-7-enoyl, n-C14:1)  (cytosol)

39. Phosphatidate phosphatase (n-C14:1) (PAPA141)
   H2O + 1,2-ditetradec-7-enoyl-sn-glycerol 3-phosphate => 1,2-Diacyl-sn-glycerol (ditetradec-7-enoyl, n-C14:1) + Phosphate  (cytosol)

40. Diacylglycerol kinase (n-C14:1) (DAGK141)
   1,2-Diacyl-sn-glycerol (ditetradec-7-enoyl, n-C14:1) + ATP => ADP + H+ + 1,2-ditetradec-7-enoyl-sn-glycerol 3-phosphate  (cytosol)
   Genes: WP_036163196.1

41. Acyl-(acyl carrier protein):phosphate acyltransferase (C16:0) (ACPPAT160)
   H+ + Palmitoyl-ACP (n-C16:0ACP) + Phosphate => Acyl carrier protein + Hexadecanoyl-phosphate (n-C16:0)  (cytosol)
   Genes: WP_036159895.1 or (WP_012069834.1 and WP_036159895.1)

42. Acyl-phosphate:glycerol-3-phosphate acyltransferase (C16:0) (APG3PAT160)
   Glycerol 3-phosphate + Hexadecanoyl-phosphate (n-C16:0) => 1-hexadecanoyl-sn-glycerol 3-phosphate + H+ + Phosphate  (cytosol)

43. 1-hexadecanoyl-sn-glycerol 3-phosphate O-acyltransferase (n-C16:0) (AGPAT160), EC 2.3.1.51
   1-hexadecanoyl-sn-glycerol 3-phosphate + Palmitoyl-ACP (n-C16:0ACP) => Acyl carrier protein + 1,2-dihexadecanoyl-sn-glycerol 3-phosphate  (cytosol)
   Genes: WP_036163177.1 or WP_036163652.1

44. CDP-diacylglycerol synthetase (n-C16:0) (DASYN160), EC 2.7.7.41
   CTP + H+ + 1,2-dihexadecanoyl-sn-glycerol 3-phosphate => CDP-1,2-dihexadecanoylglycerol + Diphosphate  (cytosol)
   Genes: WP_036161825.1

45. CDPPT160
   CDP-1,2-dihexadecanoylglycerol + Myo-Inositol => CMP + H+ + Phosphatidyl 1D myo inositol  (cytosol)

46. Phosphatidylglycerol synthase (n-C16:0) (PGSA160), EC 2.7.8.5
   CDP-1,2-dihexadecanoylglycerol + Glycerol 3-phosphate => CMP + H+ + Phosphatidylglycerophosphate (dihexadecanoyl, n-C16:0)  (cytosol)
   Genes: WP_036163995.1

47. Phosphatidylglycerol phosphate phosphatase (n-C16:0) (PGPP160), EC 3.1.3.27
   H2O + Phosphatidylglycerophosphate (dihexadecanoyl, n-C16:0) => Phosphatidylglycerol (dihexadecanoyl, n-C16:0) + Phosphate  (cytosol)
   Genes: WP_036158310.1

48. Phosphatidylserine syntase (n-C16:0) (PSSA160), EC 2.7.8.8
   CDP-1,2-dihexadecanoylglycerol + L-Serine => CMP + H+ + Phosphatidylserine (dihexadecanoyl, n-C16:0)  (cytosol)
   Genes: WP_036161947.1 or WP_036163464.1

49. Phosphatidylserine decarboxylase (n-C16:0) (PSD160), EC 4.1.1.65
   H+ + Phosphatidylserine (dihexadecanoyl, n-C16:0) => CO2 + Phosphatidylethanolamine (dihexadecanoyl, n-C16:0)  (cytosol)
   Genes: WP_036162448.1

50. Acyl-(acyl carrier protein):phosphate acyltransferase (C16:1) (ACPPAT161)
   H+ + Cis-hexadec-9-enoyl-[acyl-carrier protein] (n-C16:1) + Phosphate => Acyl carrier protein + Hexadecanoyl-phosphate (n-C16:1)  (cytosol)
   Genes: WP_036159895.1 or (WP_012069834.1 and WP_036159895.1)

51. Acyl-phosphate:glycerol-3-phosphate acyltransferase (C16:1) (APG3PAT161)
   Glycerol 3-phosphate + Hexadecanoyl-phosphate (n-C16:1) => 1-hexadec-9-enoyl-sn-glycerol 3-phosphate + H+ + Phosphate  (cytosol)

52. 1-hexadec-7-enoyl-sn-glycerol 3-phosphate O-acyltransferase (n-C16:1) (AGPAT161), EC 2.3.1.51
   1-hexadec-9-enoyl-sn-glycerol 3-phosphate + Cis-hexadec-9-enoyl-[acyl-carrier protein] (n-C16:1) => Acyl carrier protein + 1,2-dihexadec-9-enoyl-sn-glycerol 3-phosphate  (cytosol)
   Genes: WP_036163177.1 or WP_036163652.1

53. CDP-diacylglycerol synthetase (n-C16:1) (DASYN161), EC 2.7.7.41
   CTP + H+ + 1,2-dihexadec-9-enoyl-sn-glycerol 3-phosphate => CDP-1,2-dihexadec-9-enoylglycerol + Diphosphate  (cytosol)
   Genes: WP_036161825.1

54. Phosphatidylglycerol synthase (n-C16:1) (PGSA161), EC 2.7.8.5
   CDP-1,2-dihexadec-9-enoylglycerol + Glycerol 3-phosphate => CMP + H+ + Phosphatidylglycerophosphate (dihexadec-9-enoyl, n-C16:1)  (cytosol)
   Genes: WP_036163995.1

55. Phosphatidylglycerol phosphate phosphatase (n-C16:1) (PGPP161), EC 3.1.3.27
   H2O + Phosphatidylglycerophosphate (dihexadec-9-enoyl, n-C16:1) => Phosphatidylglycerol (dihexadec-9-enoyl, n-C16:1) + Phosphate  (cytosol)
   Genes: WP_036158310.1

56. Phosphatidylserine syntase (n-C16:1) (PSSA161), EC 2.7.8.8
   CDP-1,2-dihexadec-9-enoylglycerol + L-Serine => CMP + H+ + Phosphatidylserine (dihexadec-9-enoyl, n-C16:1)  (cytosol)
   Genes: WP_036161947.1 or WP_036163464.1

57. Phosphatidylserine decarboxylase (n-C16:1) (PSD161), EC 4.1.1.65
   H+ + Phosphatidylserine (dihexadec-9-enoyl, n-C16:1) => CO2 + Phosphatidylethanolamine (dihexadec-9enoyl, n-C16:1)  (cytosol)
   Genes: WP_036162448.1

58. Phosphatidate phosphatase (n-C16:1) (PAPA161)
   H2O + 1,2-dihexadec-9-enoyl-sn-glycerol 3-phosphate => 1,2-Diacyl-sn-glycerol (dihexadec-9-enoyl, n-C16:1) + Phosphate  (cytosol)

59. Diacylglycerol kinase (n-C16:1) (DAGK161)
   1,2-Diacyl-sn-glycerol (dihexadec-9-enoyl, n-C16:1) + ATP => ADP + H+ + 1,2-dihexadec-9-enoyl-sn-glycerol 3-phosphate  (cytosol)
   Genes: WP_036163196.1

60. Acyl-(acyl carrier protein):phosphate acyltransferase (C18:0) (ACPPAT180)
   H+ + Octadecanoyl-ACP (n-C18:0ACP) + Phosphate => Acyl carrier protein + Octadecanoyl-phosphate (n-C18:0)  (cytosol)
   Genes: WP_036159895.1 or (WP_012069834.1 and WP_036159895.1)

61. Acyl-phosphate:glycerol-3-phosphate acyltransferase (C18:0) (APG3PAT180)
   Glycerol 3-phosphate + Octadecanoyl-phosphate (n-C18:0) => 1-octadecanoyl-sn-glycerol 3-phosphate + H+ + Phosphate  (cytosol)

62. 1-octadecanoyl-sn-glycerol 3-phosphate O-acyltransferase (n-C18:0) (AGPAT180), EC 2.3.1.51
   1-octadecanoyl-sn-glycerol 3-phosphate + Octadecanoyl-ACP (n-C18:0ACP) => Acyl carrier protein + 1,2-dioctadecanoyl-sn-glycerol 3-phosphate  (cytosol)
   Genes: WP_036163177.1 or WP_036163652.1

63. CDP-diacylglycerol synthetase (n-C18:0) (DASYN180), EC 2.7.7.41
   CTP + H+ + 1,2-dioctadecanoyl-sn-glycerol 3-phosphate => CDP-1,2-dioctadecanoylglycerol + Diphosphate  (cytosol)
   Genes: WP_036161825.1

64. Phosphatidylglycerol synthase (n-C18:0) (PGSA180), EC 2.7.8.5
   CDP-1,2-dioctadecanoylglycerol + Glycerol 3-phosphate => CMP + H+ + Phosphatidylglycerophosphate (dioctadecanoyl, n-C18:0)  (cytosol)
   Genes: WP_036163995.1

65. Phosphatidylglycerol phosphate phosphatase (n-C18:0) (PGPP180), EC 3.1.3.27
   H2O + Phosphatidylglycerophosphate (dioctadecanoyl, n-C18:0) => Phosphatidylglycerol (dioctadecanoyl, n-C18:0) + Phosphate  (cytosol)
   Genes: WP_036158310.1

66. Phosphatidylserine syntase (n-C18:0) (PSSA180), EC 2.7.8.8
   CDP-1,2-dioctadecanoylglycerol + L-Serine => CMP + H+ + Phosphatidylserine (dioctadecanoyl, n-C18:0)  (cytosol)
   Genes: WP_036161947.1 or WP_036163464.1

67. Phosphatidylserine decarboxylase (n-C18:0) (PSD180), EC 4.1.1.65
   H+ + Phosphatidylserine (dioctadecanoyl, n-C18:0) => CO2 + Phosphatidylethanolamine (dioctadecanoyl, n-C18:0)  (cytosol)
   Genes: WP_036162448.1

68. Phosphatidate phosphatase (n-C18:0) (PAPA180)
   H2O + 1,2-dioctadecanoyl-sn-glycerol 3-phosphate => 1,2-Diacyl-sn-glycerol (dioctadecanoyl, n-C18:0) + Phosphate  (cytosol)

69. Diacylglycerol kinase (n-C18:0) (DAGK180)
   1,2-Diacyl-sn-glycerol (dioctadecanoyl, n-C18:0) + ATP => ADP + H+ + 1,2-dioctadecanoyl-sn-glycerol 3-phosphate  (cytosol)
   Genes: WP_036163196.1

70. Acyl-(acyl carrier protein):phosphate acyltransferase (C18:1) (ACPPAT181)
   H+ + Cis-octadec-11-enoyl-[acyl-carrier protein] (n-C18:1) + Phosphate => Acyl carrier protein + Octadecanoyl-phosphate (n-C18:1)  (cytosol)
   Genes: WP_036159895.1 or (WP_012069834.1 and WP_036159895.1)

71. Acyl-phosphate:glycerol-3-phosphate acyltransferase (C18:1) (APG3PAT181)
   Glycerol 3-phosphate + Octadecanoyl-phosphate (n-C18:1) => 1-octadec-11-enoyl-sn-glycerol 3-phosphate + H+ + Phosphate  (cytosol)

72. 1-octadec-7-enoyl-sn-glycerol 3-phosphate O-acyltransferase (n-C18:1) (AGPAT181), EC 2.3.1.51
   1-octadec-11-enoyl-sn-glycerol 3-phosphate + Cis-octadec-11-enoyl-[acyl-carrier protein] (n-C18:1) => Acyl carrier protein + 1,2-dioctadec-11-enoyl-sn-glycerol 3-phosphate  (cytosol)
   Genes: WP_036163177.1 or WP_036163652.1

73. CDP-diacylglycerol synthetase (n-C18:1) (DASYN181), EC 2.7.7.41
   CTP + H+ + 1,2-dioctadec-11-enoyl-sn-glycerol 3-phosphate => CDP-1,2-dioctadec-11-enoylglycerol + Diphosphate  (cytosol)
   Genes: WP_036161825.1

74. Phosphatidylglycerol synthase (n-C18:1) (PGSA181), EC 2.7.8.5
   CDP-1,2-dioctadec-11-enoylglycerol + Glycerol 3-phosphate => CMP + H+ + Phosphatidylglycerophosphate (dioctadec-11-enoyl, n-C18:1)  (cytosol)
   Genes: WP_036163995.1

75. Phosphatidylglycerol phosphate phosphatase (n-C18:1) (PGPP181), EC 3.1.3.27
   H2O + Phosphatidylglycerophosphate (dioctadec-11-enoyl, n-C18:1) => Phosphatidylglycerol (dioctadec-11-enoyl, n-C18:1) + Phosphate  (cytosol)
   Genes: WP_036158310.1

76. Phosphatidylserine syntase (n-C18:1) (PSSA181), EC 2.7.8.8
   CDP-1,2-dioctadec-11-enoylglycerol + L-Serine => CMP + H+ + Phosphatidylserine (dioctadec-11-enoyl, n-C18:1)  (cytosol)
   Genes: WP_036161947.1 or WP_036163464.1

77. Phosphatidylserine decarboxylase (n-C18:1) (PSD181), EC 4.1.1.65
   H+ + Phosphatidylserine (dioctadec-11-enoyl, n-C18:1) => CO2 + Phosphatidylethanolamine (dioctadec-11-enoyl, n-C18:1)  (cytosol)
   Genes: WP_036162448.1

78. Phosphatidate phosphatase (n-C18:1) (PAPA181)
   H2O + 1,2-dioctadec-11-enoyl-sn-glycerol 3-phosphate => 1,2-Diacyl-sn-glycerol (dioctadec-11-enoyl, n-C18:1) + Phosphate  (cytosol)

79. Diacylglycerol kinase (n-C18:1) (DAGK181)
   1,2-Diacyl-sn-glycerol (dioctadec-11-enoyl, n-C18:1) + ATP => ADP + H+ + 1,2-dioctadec-11-enoyl-sn-glycerol 3-phosphate  (cytosol)
   Genes: WP_036163196.1

80. Diacylglycerol kinase (n-C16:0) (DAGK160), EC 2.7.1.107
   1,2-Diacyl-sn-glycerol (dihexadecanoyl, n-C16:0) + ATP => ADP + H+ + 1,2-dihexadecanoyl-sn-glycerol 3-phosphate  (cytosol)
   Genes: WP_036163196.1

81. Glycerophosphodiester phosphodiesterase (Glycerophosphocholine) (GPDDA1), EC 3.1.4.46
   Sn-Glycero-3-phosphocholine + H2O => Choline + Glycerol 3-phosphate + H+  (cytosol)
   Genes: WP_084035528.1

82. Glycerol-3-phosphate acyltransferase (C14:0) (G3PAT140), EC 2.3.1.15
   Glycerol 3-phosphate + Myristoyl-ACP (n-C14:0ACP) => 1-tetradecanoyl-sn-glycerol 3-phosphate + Acyl carrier protein  (cytosol)

83. Glycerol-3-phosphate acyltransferase (C14:1) (G3PAT141), EC 2.3.1.15
   Glycerol 3-phosphate + Cis-tetradec-7-enoyl-[acyl-carrier protein] (n-C14:1) => 1-tetradec-7-enoyl-sn-glycerol 3-phosphate + Acyl carrier protein  (cytosol)

84. Glycerol-3-phosphate acyltransferase (C18:0) (G3PAT180), EC 2.3.1.15
   Glycerol 3-phosphate + Octadecanoyl-ACP (n-C18:0ACP) => 1-octadecanoyl-sn-glycerol 3-phosphate + Acyl carrier protein  (cytosol)

85. Glycerol-3-phosphate acyltransferase (C18:1) (G3PAT181), EC 2.3.1.15
   Glycerol 3-phosphate + Cis-octadec-11-enoyl-[acyl-carrier protein] (n-C18:1) => 1-octadec-11-enoyl-sn-glycerol 3-phosphate + Acyl carrier protein  (cytosol)

86. Glycerol-3-phosphate dehydrogenase (NAD) (G3PD1), EC 1.1.1.94
   Glycerol 3-phosphate + NAD+ <=> Dihydroxyacetone phosphate + H+ + NADH  (cytosol)
   Genes: WP_036162317.1

87. Glycerophosphodiester phosphodiesterase (Glycerophosphoethanolamine) (GPDDA2), EC 3.1.4.46
   Sn-Glycero-3-phosphoethanolamine + H2O => Ethanolamine + Glycerol 3-phosphate + H+  (cytosol)
   Genes: WP_084035528.1

88. Glycerophosphodiester phosphodiesterase (Glycerophosphoserine) (GPDDA3), EC 3.1.4.46
   Glycerophosphoserine + H2O => Glycerol 3-phosphate + H+ + L-Serine  (cytosol)
   Genes: WP_084035528.1

89. Glycerophosphodiester phosphodiesterase (Glycerophosphoinositol) (GPDDA5), EC 3.1.4.44
   Sn-Glycero-3-phospho-1-inositol + H2O => Glycerol 3-phosphate + H+ + Myo-Inositol  (cytosol)
   Genes: WP_084035528.1

90. Lysophospholipase L2 (2-acylglycerophosphoglycerol, n-C12:0) (LPLIPAL2G120)
   2-Acyl-sn-glycero-3-phosphoglycerol (n-C12:0) + H2O => Dodecanoate (n-C12:0) + Glycerophosphoglycerol + H+  (cytosol)

91. 2-acyl-glycerophospho-ethanolamine acyltransferase (n-C12:0) (2AGPEAT120)
   2-Acyl-sn-glycero-3-phosphoethanolamine (n-C12:0) + ATP + Dodecanoate (n-C12:0) => AMP + Phosphatidylethanolamine (didodecanoyl, n-C12:0) + Diphosphate  (cytosol)
   Genes: WP_084035637.1

92. 2-acyl-glycerophospho-glycerol acyltransferase (n-C12:0) (2AGPGAT120)
   2-Acyl-sn-glycero-3-phosphoglycerol (n-C12:0) + ATP + Dodecanoate (n-C12:0) => AMP + Phosphatidylglycerol (didodecanoyl, n-C12:0) + Diphosphate  (cytosol)
   Genes: WP_084035637.1

93. Glycerophosphodiester phosphodiesterase (Glycerophosphoglycerol) (GPDDA4), EC 3.1.4.46
   Glycerophosphoglycerol + H2O => Glycerol + Glycerol 3-phosphate + H+  (cytosol)
   Genes: WP_084035528.1

94. Phosphatidylglycerol phosphate phosphatase (periplasm, n-C14:0) (PGPP120pp), EC 3.1.3.27
   H2O + Phosphatidylglycerophosphate (didodecanoyl, n-C12:0) => Phosphatidylglycerol (didodecanoyl, n-C12:0) + Phosphate  (periplasm)
   Genes: WP_036158310.1

95. Phospholipase A1 (phosphatidylglycerol, n-C12:0) (periplasm) (PLIPA1G120pp)
   H2O + Phosphatidylglycerol (didodecanoyl, n-C12:0) => 2-Acyl-sn-glycero-3-phosphoglycerol (n-C12:0) + Dodecanoate (n-C12:0) + H+  (periplasm)
   Genes: WP_036161042.1

96. Phospholipase A2 (phosphatidylglycerol, n-C12:0) (periplasm) (PLIPA2G120pp)
   H2O + Phosphatidylglycerol (didodecanoyl, n-C12:0) => 1-Acyl-sn-glycero-3-phosphoglycerol (n-C12:0) + Dodecanoate (n-C12:0) + H+  (periplasm)
   Genes: WP_036161042.1

97. Lysophospholipase L1 (2-acylglycerophosphoglycerol, n-C12:0) (periplasm) (LPLIPAL1G120pp)
   1-Acyl-sn-glycero-3-phosphoglycerol (n-C12:0) + H2O => Dodecanoate (n-C12:0) + Glycerophosphoglycerol + H+  (periplasm)
   Genes: WP_036159794.1

98. Phosphatidylglycerol phosphate phosphatase (periplasm, n-C14:0) (PGPP140pp)
   H2O + Phosphatidylglycerophosphate (ditetradecanoyl, n-C14:0) => Phosphatidylglycerol (ditetradecanoyl, n-C14:0) + Phosphate  (periplasm)

99. Phospholipase A1 (phosphatidylglycerol, n-C14:0) (periplasm) (PLIPA1G140pp)
   H2O + Phosphatidylglycerol (ditetradecanoyl, n-C14:0) => 2-Acyl-sn-glycero-3-phosphoglycerol (n-C14:0) + H+ + Tetradecanoate (n-C14:0)  (periplasm)
   Genes: WP_036161042.1

100. Phospholipase A2 (phosphatidylglycerol, n-C14:0) (periplasm) (PLIPA2G140pp)
   H2O + Phosphatidylglycerol (ditetradecanoyl, n-C14:0) => 1-Acyl-sn-glycero-3-phosphoglycerol (n-C14:0) + H+ + Tetradecanoate (n-C14:0)  (periplasm)
   Genes: WP_036161042.1

101. Lysophospholipase L1 (2-acylglycerophosphoglycerol, n-C14:0) (periplasm) (LPLIPAL1G140pp)
   1-Acyl-sn-glycero-3-phosphoglycerol (n-C14:0) + H2O => Glycerophosphoglycerol + H+ + Tetradecanoate (n-C14:0)  (periplasm)
   Genes: WP_036159794.1

102. Phosphatidylglycerol phosphate phosphatase (periplasm, n-C14:1) (PGPP141pp)
   H2O + Phosphatidylglycerophosphate (ditetradec-7-enoyl, n-C14:1) => Phosphatidylglycerol (ditetradec-7-enoyl, n-C14:1) + Phosphate  (periplasm)

103. Phospholipase A1 (phosphatidylglycerol, n-C14:1) (periplasm) (PLIPA1G141pp)
   H2O + Phosphatidylglycerol (ditetradec-7-enoyl, n-C14:1) => 2-Acyl-sn-glycero-3-phosphoglycerol (n-C14:1) + H+ + Tetradecenoate (n-C14:1)  (periplasm)
   Genes: WP_036161042.1

104. Phospholipase A2 (phosphatidylglycerol, n-C14:1) (periplasm) (PLIPA2G141pp)
   H2O + Phosphatidylglycerol (ditetradec-7-enoyl, n-C14:1) => 1-Acyl-sn-glycero-3-phosphoglycerol (n-C14:1) + H+ + Tetradecenoate (n-C14:1)  (periplasm)
   Genes: WP_036161042.1

105. Lysophospholipase L1 (2-acylglycerophosphoglycerol, n-C14:1) (periplasm) (LPLIPAL1G141pp)
   1-Acyl-sn-glycero-3-phosphoglycerol (n-C14:1) + H2O => Glycerophosphoglycerol + H+ + Tetradecenoate (n-C14:1)  (periplasm)
   Genes: WP_036159794.1

106. Phosphatidylglycerol phosphate phosphatase (periplasm, n-C16:0) (PGPP160pp), EC 3.1.3.27
   H2O + Phosphatidylglycerophosphate (dihexadecanoyl, n-C16:0) => Phosphatidylglycerol (dihexadecanoyl, n-C16:0) + Phosphate  (periplasm)
   Genes: WP_036158310.1

107. Phospholipase A1 (phosphatidylglycerol, n-C16:0) (periplasm) (PLIPA1G160pp)
   H2O + Phosphatidylglycerol (dihexadecanoyl, n-C16:0) => 2-Acyl-sn-glycero-3-phosphoglycerol (n-C16:0) + H+ + Hexadecanoate (n-C16:0)  (periplasm)
   Genes: WP_036161042.1

108. Phospholipase A2 (phosphatidylglycerol, n-C16:0) (periplasm) (PLIPA2G160pp)
   H2O + Phosphatidylglycerol (dihexadecanoyl, n-C16:0) => 1-Acyl-sn-glycero-3-phosphoglycerol (n-C16:0) + H+ + Hexadecanoate (n-C16:0)  (periplasm)
   Genes: WP_036161042.1

109. Lysophospholipase L1 (2-acylglycerophosphoglycerol, n-C16:0) (periplasm) (LPLIPAL1G160pp)
   1-Acyl-sn-glycero-3-phosphoglycerol (n-C16:0) + H2O => Glycerophosphoglycerol + H+ + Hexadecanoate (n-C16:0)  (periplasm)
   Genes: WP_036159794.1

110. Phosphatidylglycerol phosphate phosphatase (periplasm, n-C16:1) (PGPP161pp), EC 3.1.3.27
   H2O + Phosphatidylglycerophosphate (dihexadec-9-enoyl, n-C16:1) => Phosphatidylglycerol (dihexadec-9-enoyl, n-C16:1) + Phosphate  (periplasm)
   Genes: WP_036158310.1

111. Phospholipase A1 (phosphatidylglycerol, n-C16:1) (periplasm) (PLIPA1G161pp)
   H2O + Phosphatidylglycerol (dihexadec-9-enoyl, n-C16:1) => 2-Acyl-sn-glycero-3-phosphoglycerol (n-C16:1) + H+ + Hexadecenoate (n-C16:1)  (periplasm)
   Genes: WP_036161042.1

112. Phospholipase A2 (phosphatidylglycerol, n-C16:1) (periplasm) (PLIPA2G161pp)
   H2O + Phosphatidylglycerol (dihexadec-9-enoyl, n-C16:1) => 1-Acyl-sn-glycero-3-phosphoglycerol (n-C16:1) + H+ + Hexadecenoate (n-C16:1)  (periplasm)
   Genes: WP_036161042.1

113. Lysophospholipase L1 (2-acylglycerophosphoglycerol, n-C16:1) (periplasm) (LPLIPAL1G161pp)
   1-Acyl-sn-glycero-3-phosphoglycerol (n-C16:1) + H2O => Glycerophosphoglycerol + H+ + Hexadecenoate (n-C16:1)  (periplasm)
   Genes: WP_036159794.1

114. Phosphatidylglycerol phosphate phosphatase (periplasm, n-C18:0) (PGPP180pp), EC 3.1.3.27
   H2O + Phosphatidylglycerophosphate (dioctadecanoyl, n-C18:0) => Phosphatidylglycerol (dioctadecanoyl, n-C18:0) + Phosphate  (periplasm)
   Genes: WP_036158310.1

115. Phospholipase A1 (phosphatidylglycerol, n-C18:0) (periplasm) (PLIPA1G180pp)
   H2O + Phosphatidylglycerol (dioctadecanoyl, n-C18:0) => 2-Acyl-sn-glycero-3-phosphoglycerol (n-C18:0) + H+ + Octadecanoate (n-C18:0)  (periplasm)
   Genes: WP_036161042.1

116. Phospholipase A2 (phosphatidylglycerol, n-C18:0) (periplasm) (PLIPA2G180pp)
   H2O + Phosphatidylglycerol (dioctadecanoyl, n-C18:0) => 1-Acyl-sn-glycero-3-phosphoglycerol (n-C18:0) + H+ + Octadecanoate (n-C18:0)  (periplasm)
   Genes: WP_036161042.1

117. Lysophospholipase L1 (2-acylglycerophosphoglycerol, n-C18:0) (periplasm) (LPLIPAL1G180pp)
   1-Acyl-sn-glycero-3-phosphoglycerol (n-C18:0) + H2O => Glycerophosphoglycerol + H+ + Octadecanoate (n-C18:0)  (periplasm)
   Genes: WP_036159794.1

118. Phosphatidylglycerol phosphate phosphatase (periplasm, n-C18:1) (PGPP181pp), EC 3.1.3.27
   H2O + Phosphatidylglycerophosphate (dioctadec-11-enoyl, n-C18:1) => Phosphatidylglycerol (dioctadec-11-enoyl, n-C18:1) + Phosphate  (periplasm)
   Genes: WP_036158310.1

119. Phospholipase A1 (phosphatidylglycerol, n-C18:1) (periplasm) (PLIPA1G181pp)
   H2O + Phosphatidylglycerol (dioctadec-11-enoyl, n-C18:1) => 2-Acyl-sn-glycero-3-phosphoglycerol (n-C18:1) + H+ + Octadecenoate (n-C18:1)  (periplasm)
   Genes: WP_036161042.1

120. Phospholipase A2 (phosphatidylglycerol, n-C18:1) (periplasm) (PLIPA2G181pp)
   H2O + Phosphatidylglycerol (dioctadec-11-enoyl, n-C18:1) => 1-Acyl-sn-glycero-3-phosphoglycerol (n-C18:1) + H+ + Octadecenoate (n-C18:1)  (periplasm)
   Genes: WP_036161042.1

121. Lysophospholipase L1 (2-acylglycerophosphoglycerol, n-C18:1) (periplasm) (LPLIPAL1G181pp)
   1-Acyl-sn-glycero-3-phosphoglycerol (n-C18:1) + H2O => Glycerophosphoglycerol + H+ + Octadecenoate (n-C18:1)  (periplasm)
   Genes: WP_036159794.1

122. Phospholipase A1 (phosphatidylethanolamine, n-C12:0) (periplasm) (PLIPA1E120pp)
   H2O + Phosphatidylethanolamine (didodecanoyl, n-C12:0) => 2-Acyl-sn-glycero-3-phosphoethanolamine (n-C12:0) + Dodecanoate (n-C12:0) + H+  (periplasm)
   Genes: WP_036161042.1

123. Phospholipase A1 (phosphatidylethanolamine, n-C14:0) (periplasm) (PLIPA1E140pp)
   H2O + Phosphatidylethanolamine (ditetradecanoyl, n-C14:0) => 2-Acyl-sn-glycero-3-phosphoethanolamine (n-C14:0) + H+ + Tetradecanoate (n-C14:0)  (periplasm)
   Genes: WP_036161042.1

124. Phospholipase A1 (phosphatidylethanolamine, n-C14:1) (periplasm) (PLIPA1E141pp)
   H2O + Phosphatidylethanolamine (ditetradec-7-enoyl, n-C14:1) => 2-Acyl-sn-glycero-3-phosphoethanolamine (n-C14:1) + H+ + Tetradecenoate (n-C14:1)  (periplasm)
   Genes: WP_036161042.1

125. Phospholipase A1 (phosphatidylethanolamine, n-C16:0) (periplasm) (PLIPA1E160pp), EC 3.1.1.32
   H2O + Phosphatidylethanolamine (dihexadecanoyl, n-C16:0) => 2-Acyl-sn-glycero-3-phosphoethanolamine (n-C16:0) + H+ + Hexadecanoate (n-C16:0)  (periplasm)
   Genes: WP_036161042.1

126. Phospholipase A1 (phosphatidylethanolamine, n-C16:1) (periplasm) (PLIPA1E161pp)
   H2O + Phosphatidylethanolamine (dihexadec-9enoyl, n-C16:1) => 2-Acyl-sn-glycero-3-phosphoethanolamine (n-C16:1) + H+ + Hexadecenoate (n-C16:1)  (periplasm)
   Genes: WP_036161042.1

127. Phospholipase A1 (phosphatidylethanolamine, n-C18:0) (periplasm) (PLIPA1E180pp), EC 3.1.1.32
   H2O + Phosphatidylethanolamine (dioctadecanoyl, n-C18:0) => 2-Acyl-sn-glycero-3-phosphoethanolamine (n-C18:0) + H+ + Octadecanoate (n-C18:0)  (periplasm)
   Genes: WP_036161042.1

128. Phospholipase A1 (phosphatidylethanolamine, n-C18:1) (periplasm) (PLIPA1E181pp)
   H2O + Phosphatidylethanolamine (dioctadec-11-enoyl, n-C18:1) => 2-Acyl-sn-glycero-3-phosphoethanolamine (n-C18:1) + H+ + Octadecenoate (n-C18:1)  (periplasm)
   Genes: WP_036161042.1

129. Phospholipase A2 (phosphatidate, n-C12:0) (periplasm) (PLIPA2A120pp), EC 3.1.1.4
   H2O + 1,2-didodecanoyl-sn-glycerol 3-phosphate => 1-dodecanoyl-sn-glycerol 3-phosphate + Dodecanoate (n-C12:0) + H+  (periplasm)
   Genes: WP_036161042.1

130. Lysophospholipase L1 (2-acylglycerophosphotidate, n-C12:0) (periplasm) (LPLIPAL1A120pp), EC 3.1.1.5
   1-dodecanoyl-sn-glycerol 3-phosphate + H2O => Dodecanoate (n-C12:0) + Glycerol 3-phosphate + H+  (periplasm)
   Genes: WP_036159794.1

131. Phospholipase A2 (phosphatidate, n-C14:0) (periplasm) (PLIPA2A140pp), EC 3.1.1.4
   H2O + 1,2-ditetradecanoyl-sn-glycerol 3-phosphate => 1-tetradecanoyl-sn-glycerol 3-phosphate + H+ + Tetradecanoate (n-C14:0)  (periplasm)
   Genes: WP_036161042.1

132. Lysophospholipase L1 (2-acylglycerophosphotidate, n-C14:0) (periplasm) (LPLIPAL1A140pp), EC 3.1.1.5
   1-tetradecanoyl-sn-glycerol 3-phosphate + H2O => Glycerol 3-phosphate + H+ + Tetradecanoate (n-C14:0)  (periplasm)
   Genes: WP_036159794.1

133. Phospholipase A2 (phosphatidate, n-C14:1) (periplasm) (PLIPA2A141pp), EC 3.1.1.4
   H2O + 1,2-ditetradec-7-enoyl-sn-glycerol 3-phosphate => 1-tetradec-7-enoyl-sn-glycerol 3-phosphate + H+ + Tetradecenoate (n-C14:1)  (periplasm)
   Genes: WP_036161042.1

134. Lysophospholipase L1 (2-acylglycerophosphotidate, n-C14:1) (periplasm) (LPLIPAL1A141pp), EC 3.1.1.5
   1-tetradec-7-enoyl-sn-glycerol 3-phosphate + H2O => Glycerol 3-phosphate + H+ + Tetradecenoate (n-C14:1)  (periplasm)
   Genes: WP_036159794.1

135. Phospholipase A2 (phosphatidate, n-C16:0) (periplasm) (PLIPA2A160pp), EC 3.1.1.4
   H2O + 1,2-dihexadecanoyl-sn-glycerol 3-phosphate => 1-hexadecanoyl-sn-glycerol 3-phosphate + H+ + Hexadecanoate (n-C16:0)  (periplasm)
   Genes: WP_036161042.1

136. Lysophospholipase L1 (2-acylglycerophosphotidate, n-C16:0) (periplasm) (LPLIPAL1A160pp), EC 3.1.1.5
   1-hexadecanoyl-sn-glycerol 3-phosphate + H2O => Glycerol 3-phosphate + H+ + Hexadecanoate (n-C16:0)  (periplasm)
   Genes: WP_036159794.1

137. Phospholipase A2 (phosphatidate, n-C16:1) (periplasm) (PLIPA2A161pp)
   H2O + 1,2-dihexadec-9-enoyl-sn-glycerol 3-phosphate => 1-hexadec-9-enoyl-sn-glycerol 3-phosphate + H+ + Hexadecenoate (n-C16:1)  (periplasm)
   Genes: WP_036161042.1

138. Lysophospholipase L1 (2-acylglycerophosphotidate, n-C16:1) (periplasm) (LPLIPAL1A161pp)
   1-hexadec-9-enoyl-sn-glycerol 3-phosphate + H2O => Glycerol 3-phosphate + H+ + Hexadecenoate (n-C16:1)  (periplasm)
   Genes: WP_036159794.1

139. Phospholipase A2 (phosphatidate, n-C18:0) (periplasm) (PLIPA2A180pp), EC 3.1.1.4
   H2O + 1,2-dioctadecanoyl-sn-glycerol 3-phosphate => 1-octadecanoyl-sn-glycerol 3-phosphate + H+ + Octadecanoate (n-C18:0)  (periplasm)
   Genes: WP_036161042.1

140. Lysophospholipase L1 (2-acylglycerophosphotidate, n-C18:0) (periplasm) (LPLIPAL1A180pp), EC 3.1.1.5
   1-octadecanoyl-sn-glycerol 3-phosphate + H2O => Glycerol 3-phosphate + H+ + Octadecanoate (n-C18:0)  (periplasm)
   Genes: WP_036159794.1

141. Phospholipase A2 (phosphatidate, n-C18:1) (periplasm) (PLIPA2A181pp)
   H2O + 1,2-dioctadec-11-enoyl-sn-glycerol 3-phosphate => 1-octadec-11-enoyl-sn-glycerol 3-phosphate + H+ + Octadecenoate (n-C18:1)  (periplasm)
   Genes: WP_036161042.1

142. Lysophospholipase L1 (2-acylglycerophosphotidate, n-C18:1) (periplasm) (LPLIPAL1A181pp)
   1-octadec-11-enoyl-sn-glycerol 3-phosphate + H2O => Glycerol 3-phosphate + H+ + Octadecenoate (n-C18:1)  (periplasm)
   Genes: WP_036159794.1

143. Phospholipase A2 (phosphatidylethanolamine, n-C12:0) (periplasm) (PLIPA2E120pp)
   H2O + Phosphatidylethanolamine (didodecanoyl, n-C12:0) => 1-Acyl-sn-glycero-3-phosphoethanolamine (n-C12:0) + Dodecanoate (n-C12:0) + H+  (periplasm)
   Genes: WP_036161042.1

144. Lysophospholipase L1 (2-acylglycerophosphoethanolamine, n-C12:0) (periplasm) (LPLIPAL1E120pp)
   1-Acyl-sn-glycero-3-phosphoethanolamine (n-C12:0) + H2O => Dodecanoate (n-C12:0) + Sn-Glycero-3-phosphoethanolamine + H+  (periplasm)
   Genes: WP_036159794.1

145. Phospholipase A2 (phosphatidylethanolamine, n-C14:0) (periplasm) (PLIPA2E140pp)
   H2O + Phosphatidylethanolamine (ditetradecanoyl, n-C14:0) => 1-Acyl-sn-glycero-3-phosphoethanolamine (n-C14:0) + H+ + Tetradecanoate (n-C14:0)  (periplasm)
   Genes: WP_036161042.1

146. Lysophospholipase L1 (2-acylglycerophosphoethanolamine, n-C14:0) (periplasm) (LPLIPAL1E140pp)
   1-Acyl-sn-glycero-3-phosphoethanolamine (n-C14:0) + H2O => Sn-Glycero-3-phosphoethanolamine + H+ + Tetradecanoate (n-C14:0)  (periplasm)
   Genes: WP_036159794.1

147. Phospholipase A2 (phosphatidylethanolamine, n-C14:1) (periplasm) (PLIPA2E141pp)
   H2O + Phosphatidylethanolamine (ditetradec-7-enoyl, n-C14:1) => 1-Acyl-sn-glycero-3-phosphoethanolamine (n-C14:1) + H+ + Tetradecenoate (n-C14:1)  (periplasm)
   Genes: WP_036161042.1

148. Lysophospholipase L1 (2-acylglycerophosphoethanolamine, n-C14:1) (periplasm) (LPLIPAL1E141pp)
   1-Acyl-sn-glycero-3-phosphoethanolamine (n-C14:1) + H2O => Sn-Glycero-3-phosphoethanolamine + H+ + Tetradecenoate (n-C14:1)  (periplasm)
   Genes: WP_036159794.1

149. Phospholipase A2 (phosphatidylethanolamine, n-C16:0) (periplasm) (PLIPA2E160pp)
   H2O + Phosphatidylethanolamine (dihexadecanoyl, n-C16:0) => 1-Acyl-sn-glycero-3-phosphoethanolamine (n-C16:0) + H+ + Hexadecanoate (n-C16:0)  (periplasm)
   Genes: WP_036161042.1

150. Lysophospholipase L1 (2-acylglycerophosphoethanolamine, n-C16:0) (periplasm) (LPLIPAL1E160pp)
   1-Acyl-sn-glycero-3-phosphoethanolamine (n-C16:0) + H2O => Sn-Glycero-3-phosphoethanolamine + H+ + Hexadecanoate (n-C16:0)  (periplasm)
   Genes: WP_036159794.1

151. Phospholipase A2 (phosphatidylethanolamine, n-C16:1) (periplasm) (PLIPA2E161pp)
   H2O + Phosphatidylethanolamine (dihexadec-9enoyl, n-C16:1) => 1-Acyl-sn-glycero-3-phosphoethanolamine (n-C16:1) + H+ + Hexadecenoate (n-C16:1)  (periplasm)
   Genes: WP_036161042.1

152. Lysophospholipase L1 (2-acylglycerophosphoethanolamine, n-C16:1) (periplasm) (LPLIPAL1E161pp)
   1-Acyl-sn-glycero-3-phosphoethanolamine (n-C16:1) + H2O => Sn-Glycero-3-phosphoethanolamine + H+ + Hexadecenoate (n-C16:1)  (periplasm)
   Genes: WP_036159794.1

153. Phospholipase A2 (phosphatidylethanolamine, n-C18:0) (periplasm) (PLIPA2E180pp)
   H2O + Phosphatidylethanolamine (dioctadecanoyl, n-C18:0) => 1-Acyl-sn-glycero-3-phosphoethanolamine (n-C18:0) + H+ + Octadecanoate (n-C18:0)  (periplasm)
   Genes: WP_036161042.1

154. Lysophospholipase L1 (2-acylglycerophosphoethanolamine, n-C18:0) (periplasm) (LPLIPAL1E180pp)
   1-Acyl-sn-glycero-3-phosphoethanolamine (n-C18:0) + H2O => Sn-Glycero-3-phosphoethanolamine + H+ + Octadecanoate (n-C18:0)  (periplasm)
   Genes: WP_036159794.1

155. Phospholipase A2 (phosphatidylethanolamine, n-C18:1) (periplasm) (PLIPA2E181pp)
   H2O + Phosphatidylethanolamine (dioctadec-11-enoyl, n-C18:1) => 1-Acyl-sn-glycero-3-phosphoethanolamine (n-C18:1) + H+ + Octadecenoate (n-C18:1)  (periplasm)
   Genes: WP_036161042.1

156. Lysophospholipase L1 (2-acylglycerophosphoethanolamine, n-C18:1) (periplasm) (LPLIPAL1E181pp)
   1-Acyl-sn-glycero-3-phosphoethanolamine (n-C18:1) + H2O => Sn-Glycero-3-phosphoethanolamine + H+ + Octadecenoate (n-C18:1)  (periplasm)
   Genes: WP_036159794.1

Genes: WP_084035637.1, WP_036159895.1, WP_012069834.1, WP_036163177.1, WP_036163652.1, WP_036163196.1, WP_036161825.1, WP_036162317.1, WP_084035528.1, WP_036159794.1, WP_036158310.1, WP_036163995.1, WP_036161042.1, WP_036162448.1, WP_036161947.1, WP_036163464.1